Organism: Mus musculus (translated from human by orthology)
Evidence: text mining, prediction, high-throughput screens or automatic expansion of pathway diagrams; not curated as such by hand

Text-mined or predicted regulation:
Transcription factors without a cited paper, each regulates transcription of [this gene product]: Ets1 [HOCOMOCO, PAZAR, DoRothEA confidence C]; Znf263 [PAZAR, DoRothEA confidence D]

Target: Ptprcap
Identifier: Q64697
Protein name: Protein tyrosine phosphatase receptor type C-associated protein